CTP biosynthesis via de novo pathway in Bhargavaea cecembensis DSE10

Class: Pyrimidine metabolism. Proteins placed by automatic annotation (unreviewed entries).

Sub-pathway: UDP from UMP (UMPK route)
Step 1 of 1: UMP kinase (EC 2.7.4.22). Genes: pyrH (C772_00540, M7PAK6)
  UMP + ATP = UDP + ADP [RHEA:24400]

Sub-pathway: CTP from UDP
Step 2 of 2: CTP synthase (glutamine hydrolyzing) (EC 6.3.4.2). Genes: pyrG (C772_00196, M7NKY8)
  UTP + L-glutamine + ATP + H2O = CTP + L-glutamate + ADP + phosphate + 2 H(+) [RHEA:26426]
  UTP + NH4(+) + ATP = CTP + ADP + phosphate + 2 H(+) [RHEA:16597]
  L-glutamine + H2O = L-glutamate + NH4(+) [RHEA:15889]
